Heme O biosynthesis in Allofranklinella schreckenbergeri

Class: Porphyrin-containing compound metabolism. Proteins placed by automatic annotation (unreviewed entries).

Sub-pathway: heme O from protoheme
Step 1 of 1: heme o synthase (EC 2.5.1.141). Genes: ctaB (EBQ25_02205, A0A3M6R8R4)
  heme b + (2E,6E)-farnesyl diphosphate + H2O = Fe(II)-heme o + diphosphate [RHEA:28070]
